Organism: Desulforamulus reducens MI-1. Proteins placed by automatic annotation (unreviewed entries).

Sub-pathway: dimethylallyl diphosphate from (2E)-4-hydroxy-3-methylbutenyl diphosphate
Step 1 of 1: 4-hydroxy-3-methylbut-2-enyl diphosphate reductase (EC 1.17.7.4). Genes: ispH (Dred_1154, A4J3N5)
  dimethylallyl diphosphate + 2 oxidized [2Fe-2S]-[ferredoxin] + H2O = (2E)-4-hydroxy-3-methylbut-2-enyl diphosphate + 2 reduced [2Fe-2S]-[ferredoxin] + 2 H(+) [RHEA:24825]
  isopentenyl diphosphate + 2 oxidized [2Fe-2S]-[ferredoxin] + H2O = (2E)-4-hydroxy-3-methylbut-2-enyl diphosphate + 2 reduced [2Fe-2S]-[ferredoxin] + 2 H(+) [RHEA:24488]

Pathway: dimethylallyl diphosphate biosynthesis (isoprenoid biosynthesis) in Desulforamulus reducens MI-1.
